AMP biosynthesis via salvage pathway in Candidatus Protochlamydia naegleriophila

Class: Purine metabolism. Proteins placed by automatic annotation (unreviewed entries).

Sub-pathway: AMP from ADP
Step 1 of 1: adenylate kinase (EC 2.7.4.3). Genes: adk3 (PNK_1550, A0A0U5JBC9), adk1 (PNK_0850, A0A0U5K2Z5)
  AMP + ATP = 2 ADP [RHEA:12973]
